Coenzyme A biosynthesis in Flavobacterium piscinae

Class: Cofactor biosynthesis. Proteins placed by automatic annotation (unreviewed entries).

Sub-pathway: CoA from (R)-pantothenate
Step 1 of 5: pantothenate kinase (EC 2.7.1.33). Genes: coaX (EQG68_01075, A0A4Q1KYQ0)
  (R)-pantothenate + ATP = (R)-4'-phosphopantothenate + ADP + H(+) [RHEA:16373]
Step 3 of 5: phosphopantothenoylcysteine decarboxylase (EC 4.1.1.36); phosphopantothenate--cysteine ligase (CTP) (EC 6.3.2.5). Genes: coaBC (EQG68_07940, A0A4Q1KT03)
  N-[(R)-4-phosphopantothenoyl]-L-cysteine + H(+) = (R)-4'-phosphopantetheine + CO2 [RHEA:16793]
  (R)-4'-phosphopantothenate + L-cysteine + CTP = N-[(R)-4-phosphopantothenoyl]-L-cysteine + CMP + diphosphate + H(+) [RHEA:19397]
Step 4 of 5: pantetheine-phosphate adenylyltransferase (EC 2.7.7.3). Genes: coaD (EQG68_07450, A0A4V1N4M2)
  (R)-4'-phosphopantetheine + ATP + H(+) = 3'-dephospho-CoA + diphosphate [RHEA:19801]
Step 5 of 5: dephospho-CoA kinase (EC 2.7.1.24). Genes: coaE (EQG68_07910, A0A4Q1KQ78)
  3'-dephospho-CoA + ATP = ADP + CoA + H(+) [RHEA:18245]
